Vitamin B6 metabolism in Chryseobacterium mucoviscidosis
Subsystem of 1945581.3 (emmamglass/ProbioticsAndWomensHealth), a genome-scale metabolic model of Chryseobacterium mucoviscidosis. It holds 10 reactions and 6 genes.
The model file names no subsystems; reactions are grouped by the subsystem or pathway that their identifiers have in BiGG, VMH, KEGG or MetaCyc, so a group may be only a fragment of its pathway.
Gene identifiers with a prefix, such as csha:EG350_02100, appear to be sequence matches in KEGG and can belong to other species.

1. NAD-dependent threonine 4-phosphate dehydrogenase (rxn03951_c), EC 1.1.1.262
   4-(Phosphonooxy)-threonine + NAD <-> 2-Amino-3-oxo-4-phosphonooxybutyrate + NADH + H+  (cytosol)
   Genes: csha:EG350_02100

2. rxn05116 (rxn05116_c)
   H+ + 2-Amino-3-oxo-4-phosphonooxybutyrate -> CO2 + 3-Amino-2-oxopropyl phosphate  (cytosol)
   Genes: csha:EG350_02100

3. pyridoxine 5'-phosphate synthase (rxn04070_c), EC 2.6.99.2
   3-Amino-2-oxopropyl phosphate + 1-deoxy-D-xylulose5-phosphate -> Pyridoxine phosphate + 2 H2O + Phosphate + H+  (cytosol)
   Genes: chh:A0O34_15475

4. 1.4.3.5 (Plastidal) (rxn38693_c)
   O2 + Pyridoxine phosphate -> Pyridoxal phosphate + H2O2  (cytosol)
   Genes: cih:ATE47_11625

5. PYRIDOXINE-4-DEHYDROGENASE-RXN (rxn38275_c), EC 1.1.1.65
   Pyridoxol + NADP <-> Pyridoxal + NADPH + H+  (cytosol)
   Genes: bur:Bcep18194_B2855

6. O-Phospho-4-hydroxy-L-threonine:2-oxoglutarate aminotransferase (rxn03445_c), EC 2.6.1.52
   4-(Phosphonooxy)-threonine + 2-Oxoglutarate <-> 2-Oxo-3-hydroxy-4-phosphobutanoate + L-Glutamate  (cytosol)
   Genes: csha:EG350_11115

7. 1.4.3.5 (Plastidal) (rxn31960_c)
   Pyridoxamine phosphate + H2O + O2 -> NH3 + Pyridoxal phosphate + H2O2  (cytosol)
   Genes: cih:ATE47_11625

8. Pyridoxine:oxygen oxidoreductase (deaminating) (rxn01252_c), EC 1.1.3.12, 1.4.3.5
   O2 + Pyridoxol -> H2O2 + Pyridoxal  (cytosol)
   Genes: cih:ATE47_11625

9. Pyridoxamine:oxygen oxidoreductase (deaminating) (rxn01251_c), EC 1.4.3.5
   PM + H2O + O2 -> NH3 + H2O2 + Pyridoxal  (cytosol)
   Genes: cih:ATE47_11625

10. O-Phospho-4-hydroxy-L-threonine phospho-lyase (adding water) (rxn03446_c), EC 4.2.3.1
   H2O + 4-(Phosphonooxy)-threonine -> 4-Hydroxy-L-threonine + Phosphate  (cytosol)
   Genes: chh:A0O34_12890

Genes: chh:A0O34_15475, csha:EG350_02100, bur:Bcep18194_B2855, csha:EG350_11115, cih:ATE47_11625, chh:A0O34_12890